One subsystem of EMBL GEMs Clostridium puniceum DSM 2619, a genome-scale metabolic model of Clostridium puniceum DSM 2619: 4 reactions and 4 genes.
The model file names no subsystems; reactions are grouped by the subsystem or pathway that their identifiers have in BiGG, VMH, KEGG or MetaCyc, so a group may be only a fragment of its pathway.

1. Malic enzyme (NAD), EC 1.1.1.39
   L-Malate + NAD+ => CO2 + NADH + Pyruvate  (cytosol)
   Genes: WP_077849901.1

2. Malic enzyme (NADP), EC 1.1.1.40
   L-Malate + NADP+ => CO2 + NADPH + Pyruvate  (cytosol)
   Genes: WP_077850182.1

3. Inorganic diphosphatase, EC 3.6.1.1
   H2O + Diphosphate => H+ + 2 Phosphate  (cytosol)
   Genes: WP_077846701.1 or WP_077848507.1

4. Inorganic triphosphatase, EC 3.6.1.25
   H2O + Inorganic triphosphate => H+ + Phosphate + Diphosphate  (cytosol)
   Genes: WP_077846701.1

Genes: WP_077849901.1, WP_077850182.1, WP_077846701.1, WP_077848507.1

Subsystem: Anaplerotic Reactions